Pathway: Glycosylphosphatidylinositol (GPI)-anchor biosynthesis - Odobenus rosmarus divergens (Pacific walrus)
KEGG pathway oro00563
Organism: Odobenus rosmarus divergens (Pacific walrus) (Eukaryotes > Animals > Mammals > Carnivora)
The steps and any description are KEGG's general ones. This genome's genes are matched to them by orthology.
Class: Metabolism > Glycan biosynthesis and metabolism

Cell surface proteins can be attached to the cell membrane via the glycolipid structure called glycosylphosphatidylinositol (GPI) anchor. Hundreds of GPI-anchored proteins have been identified in many eukaryotes ranging from protozoa and fungi to mammals. All protein-linked GPI anchors share a common core structure, characterized by the substructure Man (a1-4) GlcN (a1-6) myo-inositol-1P-lipid. Biosynthesis of GPI anchors proceeds in three stages: (i) preassembly of a GPI precursor in the ER membrane, (ii) attachment of the GPI to the C-terminus of a newly synthesized protein in the lumen of the ER, and (iii) lipid remodeling and/or carbohydrate side-chain modifications in the ER and the Golgi. Defects of GPI anchor biosynthesis gene result in a genetic disorder, paroxysmal nocturnal hemoglobinuria.

## GPI-anchor biosynthesis, core oligosaccharide (module M00065, complete in this genome)
1. 1-Phosphatidyl-D-myo-inositol => (GlcNAc)1 (Ino-P)1. UDP-N-acetyl-D-glucosamine + 1-Phosphatidyl-D-myo-inositol <=> UDP + G00143 (R05916, EC 2.4.1.198). Catalysed by phosphatidylinositol N-acetylglucosaminyltransferase subunit A: PIGA (101371858); phosphatidylinositol N-acetylglucosaminyltransferase subunit H: PIGH (101364968); phosphatidylinositol N-acetylglucosaminyltransferase subunit C: PIGC (101380546); phosphatidylinositol N-acetylglucosaminyltransferase subunit Q: PIGQ (101376524); phosphatidylinositol N-acetylglucosaminyltransferase subunit P: PIGP (101368007), 101381701; dolichol phosphate-mannose biosynthesis regulatory protein: DPM2 (101368288); phosphatidylinositol N-acetylglucosaminyltransferase subunit Y: 101386881, 101373145, 101365038, PIGY (105757545).
2. (GlcNAc)1 (Ino-P)1 => (GlcN)1 (Ino-P)1. G00143 + H2O <=> G00144 + Acetate (R05917, EC 3.5.1.89). Catalysed by N-acetylglucosaminylphosphatidylinositol deacetylase: PIGL (101372356).
3. (GlcN)1 (Ino-P)1 => (GlcN)1 (Ino(acyl)-P)1. G00144 + Palmitoyl-CoA <=> G00145 + CoA (R05918, EC 2.3.-.-). Catalysed by glucosaminylphosphatidylinositol acyltransferase: PIGW (101371270).
4. (GlcN)1 (Ino(acyl)-P)1 => (GlcN)1 (Ino(acyl)-P)1 (Man)1. Dolichyl phosphate D-mannose + G00145 <=> Dolichyl phosphate + G00146 (R05919, EC 2.4.1.-). Catalysed by GPI mannosyltransferase 1 subunit M: PIGM (101378189); GPI mannosyltransferase 1 subunit X: PIGX (101369359).
5. (GlcN)1 (Ino(acyl)-P)1 (Man)1 <=> (GlcN)1 (Ino(acyl)-P)1 (Man)2. G00146 + Dolichyl phosphate D-mannose <=> G13128 + Dolichyl phosphate (R12350, EC 2.4.1.-). Catalysed by GPI mannosyltransferase 2: PIGV (101372829).
6. (GlcN)1 (Ino(acyl)-P)1 (Man)2 <=> (GlcN)1 (Ino(acyl)-P)1 (Man)2 (EtN)1 (P)1. G13128 + Phosphatidylethanolamine <=> G00148 + 1,2-Diacyl-sn-glycerol (R12351, EC 2.7.-.-). Catalysed by GPI ethanolamine phosphate transferase 1: PIGN (101371668).
7. (GlcN)1 (Ino(acyl)-P)1 (Man)2 (EtN)1 (P)1 => (GlcN)1 (Ino(acyl)-P)1 (Man)3 (EtN)1 (P)1. Dolichyl phosphate D-mannose + G00148 <=> Dolichyl phosphate + G00149 (R05922, EC 2.4.1.-). Catalysed by GPI mannosyltransferase 3: PIGB (101365416).
8. (GlcN)1 (Ino(acyl)-P)1 (Man)3 (EtN)1 (P)1 => (GlcN)1 (Ino(acyl)-P)1 (Man)3 (EtN)2 (P)2. Phosphatidylethanolamine + G00149 <=> 1,2-Diacyl-sn-glycerol + G13044 (R08107, EC 2.7.-.-). Catalysed by GPI ethanolamine phosphate transferase 2/3 subunit F: PIGF (101363918); GPI ethanolamine phosphate transferase 3 subunit O: PIGO (101378306).
9. (GlcN)1 (Ino(acyl)-P)1 (Man)3 (EtN)2 (P)2 => (GlcN)1 (Ino(acyl)-P)1 (Man)3 (EtN)3 (P)3. Phosphatidylethanolamine + G13044 <=> 1,2-Diacyl-sn-glycerol + G13152 (R12702, EC 2.7.-.-). Catalysed by GPI ethanolamine phosphate transferase 2/3 subunit F: PIGF; ethanolamine phosphate transferase 2 subunit G: PIGG (101363003).

## GPI-anchor remodeling (module M00983, complete in this genome)
1. C22970 => C22971. C22970 + H2O <=> C22971 + Hexadecanoic acid (R13398, EC 3.-.-.-). Catalysed by GPI inositol-deacylase: PGAP1 (101377355).
2. C22971 => C22963. C22971 + H2O <=> C22963 + Ethanolamine phosphate (R13399, EC 3.1.-.-). Catalysed by ethanolamine phosphate phosphodiesterase: MPPE1 (101380240).
3. C22963 => C22964. C22963 + H2O <=> C22964 + Unsaturated fatty acid (R13394, EC 3.1.1.-). Catalysed by post-GPI attachment to proteins factor 3: PGAP3 (101364954).
4. C22964 => C22965. C22964 + Stearoyl-CoA <=> C22965 + CoA (R13396, EC 2.3.1.-). Catalysed by post-GPI attachment to proteins factor 2: PGAP2 (101385631).

## Further reactions
* (GlcN)1 (Ino-P)1 => 6-(alpha-D-glucosaminyl)-1D-myo-inositol. G00144 + H2O <=> 6-(alpha-D-glucosaminyl)-1D-myo-inositol + Phosphatidate (R06623, EC 3.1.4.50). Catalysed by glycosylphosphatidylinositol phospholipase D: GPLD1 (101370230).
* Dolichyl phosphate D-mannose + (GlcN)1 (Ino(acyl)-P)1 (Man)3 (EtN)1 (P)1 => (GlcN)1 (Ino(acyl)-P)1 (Man)4 (EtN)1 (P)1. Dolichyl phosphate D-mannose + G00149 <=> Dolichyl phosphate + G00140 (R07129, EC 2.4.1.-). Catalysed by GPI mannosyltransferase 4: PIGZ (101368759).
* (GlcN)1 (Ino(acyl)-P)1 (Man)4 (EtN)1 (P)1 + Phosphatidylethanolamine => (GlcN)1 (Ino(acyl)-P)1 (Man)4 (EtN)2 (P)2. Phosphatidylethanolamine + G00140 <=> 1,2-Diacyl-sn-glycerol + G00141 (R05923, EC 2.7.-.-). Catalysed by GPI ethanolamine phosphate transferase 2/3 subunit F: PIGF; GPI ethanolamine phosphate transferase 3 subunit O: PIGO.
* (GlcN)1 (Ino(acyl)-P)1 (Man)4 (EtN)2 (P)2 + Phosphatidylethanolamine => (GlcN)1 (Ino(acyl)-P)1 (Man)4 (EtN)3 (P)3. Phosphatidylethanolamine + G00141 <=> 1,2-Diacyl-sn-glycerol + G00151 (R05924, EC 2.7.-.-). Catalysed by GPI ethanolamine phosphate transferase 2/3 subunit F: PIGF; ethanolamine phosphate transferase 2 subunit G: PIGG.
* C22972 => Hexadecanoic acid + C22966. C22972 + H2O <=> C22966 + Hexadecanoic acid (R12687, EC 3.-.-.-). Catalysed by GPI inositol-deacylase: PGAP1.

## Other genes on the map
* GPAA1 (101363808): glycosylphosphatidylinositol anchor attachment 1 protein isoform X1 [K05289]
* PIGK (101378965): GPI-anchor transamidase [K05290]
* PIGS (101386283): GPI transamidase component PIG-S isoform X1 [K05291]
* PIGT (101386446): GPI transamidase component PIG-T isoform X1 [K05292]
* PIGU (101371830): phosphatidylinositol glycan anchor biosynthesis class U protein isoform X1 [K05293]

## Compounds on the reference map, across all species
Palmitoyl-CoA; Ethanolamine phosphate; Phosphatidylethanolamine; 1-Phosphatidyl-D-myo-inositol; (GlcNAc)1 (Ino-P)1; (GlcN)1 (Ino-P)1; (GlcN)1 (Ino(acyl)-P)1; (GlcN)1 (Ino(acyl)-P)1 (Man)1; (GlcN)1 (Ino(acyl)-P)1 (Man)2 (EtN)1 (P)1; (GlcN)1 (Ino(acyl)-P)1 (Man)3 (EtN)1 (P)1; UDP-N-acetyl-D-glucosamine; Dolichyl phosphate D-mannose; 6-(alpha-D-glucosaminyl)-1D-myo-inositol; (GlcN)1 (Ino(acyl)-P)1 (Man)3 (EtN)2 (P)2; (GlcN)1 (Man)3 (EtN)2 (P)2 (protein)1 (Ino-P)1; (GlcN)1 (Ino(acyl)-P)1 (Man)2; (GlcN)1 (Ino(acyl)-P)1 (Man)3 (EtN)3 (P)3 (protein)1; (GlcN)1 (Man)3 (EtN)3 (P)3 (protein)1 (Ino-P)1; (GlcN)1 (Ino(acyl)-P)1 (Man)3 (EtN)3 (P)3

## Modules complete in this genome
* GPI-anchor biosynthesis, core oligosaccharide (M00065)
* GPI-anchor remodeling (M00983)

## Related pathways
* N-Glycan biosynthesis; Glycerophospholipid metabolism
